IMP biosynthesis via salvage pathway in Hymenobacter jeollabukensis

Class: Purine metabolism. Proteins placed by automatic annotation (unreviewed entries).

Sub-pathway: IMP from hypoxanthine
Step 1 of 1: hypoxanthine phosphoribosyltransferase (EC 2.4.2.8). Genes: hpt (FDY95_11680, A0A5R8WS51)
  GMP + diphosphate = guanine + 5-phospho-alpha-D-ribose 1-diphosphate [RHEA:25424]
  IMP + diphosphate = hypoxanthine + 5-phospho-alpha-D-ribose 1-diphosphate [RHEA:17973]
